Organism: Micromonospora humi. Proteins placed by automatic annotation (unreviewed entries).

Other members. Genes: GA0070213_104333 (A0A1C5I220)

Pathway: protein glycosylation (protein modification) in Micromonospora humi.
